Adenosylcobalamin biosynthesis in Gallibacterium salpingitidis

Class: Cofactor biosynthesis. Proteins placed by automatic annotation (unreviewed entries).

Sub-pathway: precorrin-2 from uroporphyrinogen III
Step 1 of 1: uroporphyrinogen-III C-methyltransferase (EC 2.1.1.107); precorrin-2 dehydrogenase (EC 1.3.1.76); sirohydrochlorin ferrochelatase (EC 4.99.1.4). Genes: cysG (QS62_02105, A0A1A7P091)
  uroporphyrinogen III + 2 S-adenosyl-L-methionine = precorrin-2 + 2 S-adenosyl-L-homocysteine + H(+) [RHEA:32459]
  precorrin-2 + NAD(+) = sirohydrochlorin + NADH + 2 H(+) [RHEA:15613]
  siroheme + 2 H(+) = sirohydrochlorin + Fe(2+) [RHEA:24360]
